Organism: Homo sapiens

Predicted complexes listed under this subunit:
ZAR1L, [this subunit], FAM117A [hu.MAP3]

Subunit: HMBOX1